A KEGG organism pathway
Organism: Candidatus Sneabacter namystus (Prokaryotes > Bacteria > Alphaproteobacteria > Sneabacter)
The steps and any description are KEGG's general ones. This genome's genes are matched to them by orthology.
Only part of this genome's gene assignments is listed here.

[Reactions]
  L-Aspartate => 4-Phospho-L-aspartate. ATP + L-Aspartate <=> ADP + 4-Phospho-L-aspartate (R00480, EC 2.7.2.4). Catalysed by aspartate kinase: FZC37_01395.
  Dihydrolipoylprotein => Lipoylprotein. Dihydrolipoylprotein + NAD+ <=> Lipoylprotein + NADH + H+ (R03815, EC 1.8.1.4). Catalysed by dihydrolipoyl dehydrogenase: lpdA (FZC37_01595).

Name of this pathway: Glycine, serine and threonine metabolism - Candidatus Sneabacter namystus
KEGG pathway snay00260
Class: Metabolism > Amino acid metabolism
